Organism: Eragrostis curvula
Source: MapMan bin assignment (PLAZA 5.0)

Genes assigned to this bin (2):
- EJB05_41749
- EJB05_41752

MapMan bin: Protein translocation > chloroplast > outer envelope TOC translocation system > regulatory factor (Toc12)
Identifier: 23.1.2.5
Parent bin: Protein translocation > chloroplast > outer envelope TOC translocation system
